One subsystem of EMBL GEMs Bacillus halosaccharovorans DSM 25387, a genome-scale metabolic model of Bacillus halosaccharovorans DSM 25387: 3 reactions and 2 genes.
The model file names no subsystems; reactions are grouped by the subsystem or pathway that their identifiers have in BiGG, VMH, KEGG or MetaCyc, so a group may be only a fragment of its pathway.

1. Glycerate kinase, EC 2.7.1.31
   ATP + (R)-Glycerate → 3-Phospho-D-glycerate + ADP + H+  (cytosol)
   Genes: WP_078432136.1

2. Glycolate dehydrogenase (NAD), EC 1.1.1.79
   Glyoxylate + H+ + NADH → Glycolate + NAD+  (cytosol)
   Genes: WP_078434756.1

3. Glycolate dehydrogenase (NADP), EC 1.1.1.79
   Glyoxylate + H+ + NADPH → Glycolate + NADP+  (cytosol)
   Genes: WP_078434756.1

Genes: WP_078432136.1, WP_078434756.1

Subsystem: Glyoxylate Metabolism